Threonine and Lysine Metabolism in Sphingomonas soli NBRC 100801
Subsystem of EMBL GEMs Sphingomonas soli NBRC 100801, a genome-scale metabolic model of Sphingomonas soli NBRC 100801. It holds 13 reactions and 16 genes.
The model file names no subsystems; reactions are grouped by the subsystem or pathway that their identifiers have in BiGG, VMH, KEGG or MetaCyc, so a group may be only a fragment of its pathway.

reaction | equation | compartment | EC | gene rule | PMID
ASPK: Aspartate kinase | L-Aspartate + ATP <-> 4-Phospho-L-aspartate + ADP | cytosol | 2.7.2.4 | WP_066798299.1 | -
ASAD: Aspartate-semialdehyde dehydrogenase | L-Aspartate 4-semialdehyde + NADP+ + Phosphate <-> 4-Phospho-L-aspartate + H+ + NADPH | cytosol | 1.2.1.11 | WP_066796141.1 | -
ATHRDHr: L-allo-threonine dehydrogenase | L-Allo-threonine + NADP+ <-> L-2-Amino-3-oxobutanoate + H+ + NADPH | cytosol | 1.1.1.381 | WP_066798817.1 | -
HSDy: Homoserine dehydrogenase (NADPH) | L-Homoserine + NADP+ <-> L-Aspartate 4-semialdehyde + H+ + NADPH | cytosol | 1.1.1.3 | WP_066798771.1 | -
DHDPS: Dihydrodipicolinate synthase | L-Aspartate 4-semialdehyde + Pyruvate -> 2,3-Dihydrodipicolinate + H+ + 2 H2O | cytosol | - | WP_066795613.1 | -
DHDPRy: Dihydrodipicolinate reductase (NADPH) | 2,3-Dihydrodipicolinate + H+ + NADPH -> NADP+ + 2,3,4,5-Tetrahydrodipicolinate | cytosol | 1.3.1.26 | WP_066799666.1 | -
THDPS: Tetrahydrodipicolinate succinylase | H2O + Succinyl-CoA + 2,3,4,5-Tetrahydrodipicolinate -> CoA + N-Succinyl-2-L-amino-6-oxoheptanedioate | cytosol | 2.3.1.117 | WP_066798726.1 | -
SDPTA: Succinyldiaminopimelate transaminase | 2-Oxoglutarate + N-Succinyl-LL-2,6-diaminoheptanedioate <-> L-Glutamate + N-Succinyl-2-L-amino-6-oxoheptanedioate | cytosol | 2.6.1.17 | WP_066794157.1 or WP_083943005.1 | -
HSK: Homoserine kinase | ATP + L-Homoserine -> ADP + H+ + O-Phospho-L-homoserine | cytosol | 2.7.1.39 | WP_066797500.1 | -
THRS: Threonine synthase | H2O + O-Phospho-L-homoserine -> Phosphate + L-Threonine | cytosol | 4.2.3.1 | WP_066799310.1 | -
SDPDS: Succinyl-diaminopimelate desuccinylase | H2O + N-Succinyl-LL-2,6-diaminoheptanedioate -> LL-2,6-Diaminoheptanedioate + Succinate | cytosol | 3.5.1.18 | WP_066793388.1 or WP_066797357.1 | -
DAPE: Diaminopimelate epimerase | LL-2,6-Diaminoheptanedioate <-> Meso-2,6-Diaminoheptanedioate | cytosol | 5.1.1.7 | WP_066798811.1 | -
DAPDC: Diaminopimelate decarboxylase | Meso-2,6-Diaminoheptanedioate + H+ -> CO2 + L-Lysine | cytosol | 4.1.1.20 | WP_066794281.1 or WP_066797881.1 | -